One subsystem of EMBL GEMs Bacillus ginsengihumi J57, a genome-scale metabolic model of Bacillus ginsengihumi J57: 3 reactions and 2 genes.
The model file names no subsystems; reactions are grouped by the subsystem or pathway that their identifiers have in BiGG, VMH, KEGG or MetaCyc, so a group may be only a fragment of its pathway.

1. Dehydrogluconokinase, EC 2.7.1.13
   ATP + 2 H+ + 2-Dehydro-D-gluconate → ADP + 6-Phospho-2-dehydro-D-gluconate  (cytosol)
   Genes: WP_025727308.1

2. Phosphogluconate 2 dehydrogenase, EC 1.1.1.43
   NADPH + 6-Phospho-2-dehydro-D-gluconate ⇌ 6-Phospho-D-gluconate + 2 H+ + NADP+  (cytosol)
   Genes: WP_025730890.1

3. GADktpp, EC 1.1.99.3
   FAD [cytosol] + D-Gluconate [periplasm] ⇌ FADH2 [cytosol] + 2-Dehydro-D-gluconate [periplasm]

Subsystem: Glycolysis